One carbon pool by folate in unclassified Ruminococcaceae (metagenomic species pangenome msp_1438)
Subsystem of Gut microbiome atlas model msp_1438, a genome-scale metabolic model of unclassified Ruminococcaceae (metagenomic species pangenome msp_1438). It holds 15 reactions.
The model file names no subsystems; reactions are grouped by the subsystem or pathway that their identifiers have in BiGG, VMH, KEGG or MetaCyc, so a group may be only a fragment of its pathway.

1. 5,6,7,8-Tetrahydrofolate:NAD+ oxidoreductase (rxn00684), EC 1.5.1.3
   NADH + H+ + Dihydrofolate -> NAD + Tetrahydrofolate  (cytosol)

2. Formate:tetrahydrofolate ligase (ADP-forming) (rxn00690), EC 3.5.4.9, 6.3.4.3
   ATP + Formate + Tetrahydrofolate -> ADP + Phosphate + 10-Formyltetrahydrofolate  (cytosol)

3. 5,10-Methenyltetrahydrofolate 5-hydrolase(decyclizing) (rxn01211), EC 3.5.4.9, 6.3.4.3
   H2O + 5-10-Methenyltetrahydrofolate <-> H+ + 10-Formyltetrahydrofolate  (cytosol)

4. 10-Formyltetrahydrofolate:L-methionyl-tRNA N-formyltransferase (rxn06538), EC 2.1.2.9
   10-Formyltetrahydrofolate + L-Methionyl-tRNA -> H+ + Tetrahydrofolate + N-Formylmethionyl-tRNA  (cytosol)

5. dihydrofolate reductase (rxn12649), EC 1.5.1.3
   2 NADP + Tetrahydrofolate -> 2 NADPH + 2 H+ + Folate  (cytosol)

6. 5,6,7,8-Tetrahydrofolate:NAD+ oxidoreductase (rxn14120), EC 1.5.1.3
   2 NAD + Tetrahydrofolate <-> 2 NADH + 2 H+ + Folate  (cytosol)

7. 5,6,7,8-Tetrahydrofolate:NADP+ oxidoreductase (rxn00686), EC 1.5.1.3
   NADPH + H+ + Dihydrofolate -> NADP + Tetrahydrofolate  (cytosol)

8. 5,10-methylenetetrahydrofolate:NADP+ oxidoreductase (rxn00907), EC 1.5.1.5
   NADP + 5-10-Methylenetetrahydrofolate <-> NADPH + 5-10-Methenyltetrahydrofolate  (cytosol)

9. rxn03005, EC 2.1.2.2
   H2O + 5-10-Methenyltetrahydrofolate + GAR -> 2 H+ + Tetrahydrofolate + N-Formyl-GAR  (cytosol)

10. 5-methyltetrahydrofolate:NADP+ oxidoreductase (rxn00910), EC 1.5.1.20, 1.7.99.5
   NADPH + H+ + 5-10-Methylenetetrahydrofolate -> NADP + 5-Methyltetrahydrofolate  (cytosol)

11. Dihydrofolate:NAD+ oxidoreductase (rxn01601), EC 1.5.1.3
   NAD + Dihydrofolate -> NADH + H+ + Folate  (cytosol)

12. Dihydrofolate:NADP+ oxidoreductase (rxn01602), EC 1.5.1.3
   NADP + Dihydrofolate -> NADPH + H+ + Folate  (cytosol)

13. 5-Formyltetrahydrofolate cyclo-ligase (ADP-forming) (rxn01653), EC 6.3.3.2
   ATP + 5-Formyltetrahydrofolate -> ADP + Phosphate + 5-10-Methenyltetrahydrofolate  (cytosol)

14. 5-Formiminotetrahydrofolate ammonia-lyase (cyclizing) (rxn01654), EC 4.3.1.4
   2 H+ + 5-Formiminotetrahydrofolate -> NH3 + 5-10-Methenyltetrahydrofolate  (cytosol)

15. 5-methyltetrahydrofolate:NAD+ oxidoreductase (rxn04954), EC 1.5.1.20
   NADH + H+ + 5-10-Methylenetetrahydrofolate -> NAD + 5-Methyltetrahydrofolate  (cytosol)